Amino sugar and nucleotide sugar metabolism - Vibrio campbellii ATCC BAA-1116
KEGG pathway vca00520
Organism: Vibrio campbellii ATCC BAA-1116 (Prokaryotes > Bacteria > other Gammaproteobacteria > Vibrio)
The steps and any description are KEGG's general ones. This genome's genes are matched to them by orthology.
Class: Metabolism > Carbohydrate metabolism

[UDP-MurNAc biosynthesis, Fru-6P => UDP-MurNAc (module M00995, complete in this genome)]
(1) D-Fructose 6-phosphate => D-Glucosamine 6-phosphate. L-Glutamine + D-Fructose 6-phosphate <=> L-Glutamate + D-Glucosamine 6-phosphate (R00768, EC 2.6.1.16). Catalysed by glutamine---fructose-6-phosphate transaminase (isomerizing): M892_08725.
(2) D-Glucosamine 6-phosphate <=> alpha-D-Glucosamine 1-phosphate. alpha-D-Glucosamine 1-phosphate <=> D-Glucosamine 6-phosphate (R02060, EC 5.4.2.10). Catalysed by phosphoglucosamine mutase: glmM (M892_14075).
(3) alpha-D-Glucosamine 1-phosphate => N-Acetyl-alpha-D-glucosamine 1-phosphate. Acetyl-CoA + alpha-D-Glucosamine 1-phosphate <=> CoA + N-Acetyl-alpha-D-glucosamine 1-phosphate (R05332, EC 2.3.1.157). Catalysed by bifunctional UDP-N-acetylglucosamine pyrophosphorylase / glucosamine-1-phosphate N-acetyltransferase: glmU (M892_10645).
(4) N-Acetyl-alpha-D-glucosamine 1-phosphate => UDP-N-acetyl-alpha-D-glucosamine. UTP + N-Acetyl-alpha-D-glucosamine 1-phosphate <=> Diphosphate + UDP-N-acetyl-alpha-D-glucosamine (R00416, EC 2.7.7.23). Catalysed by bifunctional UDP-N-acetylglucosamine pyrophosphorylase / glucosamine-1-phosphate N-acetyltransferase: glmU.
(5) UDP-N-acetyl-alpha-D-glucosamine => UDP-N-acetyl-3-(1-carboxyvinyl)-D-glucosamine. Phosphoenolpyruvate + UDP-N-acetyl-alpha-D-glucosamine <=> UDP-N-acetyl-3-(1-carboxyvinyl)-D-glucosamine + Orthophosphate (R00660, EC 2.5.1.7). Catalysed by UDP-N-acetylglucosamine 1-carboxyvinyltransferase: M892_12935.
(6) UDP-N-acetyl-3-(1-carboxyvinyl)-D-glucosamine => UDP-N-acetylmuramate. UDP-N-acetylmuramate + NAD+ <=> UDP-N-acetyl-3-(1-carboxyvinyl)-D-glucosamine + NADH + H+ (R03191, EC 1.3.1.98). Catalysed by UDP-N-acetylmuramate dehydrogenase: murB (M892_11460). Alternatively: UDP-N-acetylmuramate + NADP+ <=> UDP-N-acetyl-3-(1-carboxyvinyl)-D-glucosamine + NADPH + H+ (R03192, EC 1.3.1.98). Catalysed by UDP-N-acetylmuramate dehydrogenase: murB.

[GDP-Man biosynthesis, Fru-6P => GDP-Man (module M01000, complete in this genome)]
(1) D-Fructose 6-phosphate <=> D-Mannose 6-phosphate. D-Mannose 6-phosphate <=> D-Fructose 6-phosphate (R00772, EC 5.3.1.8). Catalysed by mannose-6-phosphate isomerase: M892_09325, M892_25375.
(2) D-Mannose 6-phosphate <=> D-Mannose 1-phosphate (R01818, EC 5.4.2.8). Catalysed by phosphomannomutase: M892_09330, M892_20700.
(3) D-Mannose 1-phosphate <=> GDP-mannose. GTP + D-Mannose 1-phosphate <=> Diphosphate + GDP-mannose (R00885, EC 2.7.7.13). Catalysed by mannose-1-phosphate guanylyltransferase: cpsB (M892_09335).

[UDP-Gal biosynthesis, Gal => UDP-Gal (module M00554, complete in this genome)]
(1) alpha-D-Galactose => alpha-D-Galactose 1-phosphate. ATP + alpha-D-Galactose <=> ADP + alpha-D-Galactose 1-phosphate (R01092, EC 2.7.1.6). Catalysed by galactokinase: M892_14460.
(2) alpha-D-Galactose 1-phosphate <=> UDP-alpha-D-galactose. UDP-glucose + alpha-D-Galactose 1-phosphate <=> D-Glucose 1-phosphate + UDP-alpha-D-galactose (R00955, EC 2.7.7.12). Catalysed by UDPglucose--hexose-1-phosphate uridylyltransferase: M892_14450.

[UDP-Glc biosynthesis, Glc => UDP-Glc (module M00549, partly present)]
(1) alpha-D-Glucose => alpha-D-Glucose 6-phosphate. Reaction R01786 or R02189. No gene is listed for this step.
(2) alpha-D-Glucose 6-phosphate <=> D-Glucose 1-phosphate. D-Glucose 1-phosphate <=> alpha-D-Glucose 6-phosphate (R00959, EC 5.4.2.2). Catalysed by phosphoglucomutase: M892_06295.
(3) D-Glucose 1-phosphate <=> UDP-glucose. UTP + D-Glucose 1-phosphate <=> Diphosphate + UDP-glucose (R00289, EC 2.7.7.9). Catalysed by UTP--glucose-1-phosphate uridylyltransferase: M892_12675.

[Further reactions]
* 1,6-Anhydro-N-acetyl-beta-muramate => N-Acetylmuramic acid 6-phosphate. ATP + 1,6-Anhydro-N-acetyl-beta-muramate + H2O <=> ADP + N-Acetylmuramic acid 6-phosphate (R12755, EC 2.7.1.170). Catalysed by anhydro-N-acetylmuramic acid kinase: M892_07955.
* UDP-glucose => UDP-glucuronate. UDP-glucose + H2O + 2 NAD+ <=> UDP-glucuronate + 2 NADH + 2 H+ (R00286, EC 1.1.1.22). Catalysed by UDPglucose 6-dehydrogenase: M892_09315.
* N-Acetyl-D-glucosamine => N-Acetyl-D-glucosamine 6-phosphate. ATP + N-Acetyl-D-glucosamine <=> ADP + N-Acetyl-D-glucosamine 6-phosphate (R01201, EC 2.7.1.59). Catalysed by N-acetylglucosamine kinase: M892_02075.
* UDP-glucose <=> UDP-alpha-D-galactose (R00291, EC 5.1.3.2). Catalysed by UDP-glucose 4-epimerase: M892_14440, M892_22730.
* UDP-N-acetyl-alpha-D-glucosamine <=> UDP-N-acetyl-D-mannosamine (R00420, EC 5.1.3.14). Catalysed by UDP-N-acetylglucosamine 2-epimerase (non-hydrolysing): M892_09400.
* Chitin => N-Acetyl-D-glucosamine. Chitin + H2O <=> N-Acetyl-D-glucosamine + Chitin (R01206, EC 3.2.1.14). Catalysed by chitinase: M892_10070, M892_14795, M892_17895, M892_22270, M892_23355.
* N-Acetyl-D-glucosamine 6-phosphate => D-Glucosamine 6-phosphate. N-Acetyl-D-glucosamine 6-phosphate + H2O <=> D-Glucosamine 6-phosphate + Acetate (R02059, EC 3.5.1.25). Catalysed by N-acetylglucosamine-6-phosphate deacetylase: nagA (M892_06345).
* N-Acetyl-D-glucosamine => N-Acetyl-D-glucosamine 6-phosphate. Protein N(pi)-phospho-L-histidine + N-Acetyl-D-glucosamine <=> Protein histidine + N-Acetyl-D-glucosamine 6-phosphate (R05199, EC 2.7.1.193). Catalysed by sugar PTS system EIIA component: M892_06500; N-acetylglucosamine PTS system EIICBA or EIICB component: M892_06340.
* D-Glucosamine => D-Glucosamine 6-phosphate. ATP + D-Glucosamine <=> ADP + D-Glucosamine 6-phosphate (R01961, EC 2.7.1.8). Catalysed by glucosamine kinase: M892_13945.
* Chitin => Chitobiose. Chitin + H2O <=> Chitobiose + Chitin (R02334, EC 3.2.1.14). Catalysed by chitinase: M892_10070, M892_14795, M892_17895, M892_22270, M892_23355.
* Chitobiose => N-Acetyl-D-glucosamine. Chitobiose + H2O <=> 2 N-Acetyl-D-glucosamine (R00022, EC 3.2.1.52). Catalysed by beta-N-acetylhexosaminidase: M892_07950; hexosaminidase: M892_06685, M892_13940, M892_20440.
* Chitobiose => N-Acetyl-D-glucosamine + N-Acetyl-alpha-D-glucosamine 1-phosphate. Chitobiose + Orthophosphate <=> N-Acetyl-D-glucosamine + N-Acetyl-alpha-D-glucosamine 1-phosphate (R09942, EC 2.4.1.280). Catalysed by N,N'-diacetylchitobiose phosphorylase: M892_13935.
* N-Acetylmuramic acid 6-phosphate <=> N-Acetyl-D-glucosamine 6-phosphate. (R)-Lactate + N-Acetyl-D-glucosamine 6-phosphate <=> N-Acetylmuramic acid 6-phosphate + H2O (R08555, EC 4.2.1.126). Catalysed by N-acetylmuramic acid 6-phosphate etherase: M892_07960.
* N-Acetylmuramate => N-Acetylmuramic acid 6-phosphate. N-Acetylmuramate + Protein N(pi)-phospho-L-histidine <=> N-Acetylmuramic acid 6-phosphate + Protein histidine (R08559, EC 2.7.1.192). Catalysed by sugar PTS system EIIA component: M892_06500.
* alpha-D-Glucose 6-phosphate <=> beta-D-Fructose 6-phosphate (R02740, EC 5.3.1.9). Catalysed by glucose-6-phosphate isomerase: pgi (M892_12565).
* alpha-D-Glucose 6-phosphate <=> D-Fructose 6-phosphate (R13199, EC 5.3.1.9). Catalysed by glucose-6-phosphate isomerase: pgi.
* D-Glucose 1-phosphate <=> ADP-glucose. ATP + D-Glucose 1-phosphate <=> Diphosphate + ADP-glucose (R00948, EC 2.7.7.27). Catalysed by glucose-1-phosphate adenylyltransferase: glgC (M892_05250), M892_18960, glgC (M892_22090).
* D-Glucose => alpha-D-Glucose 6-phosphate. Protein N(pi)-phospho-L-histidine + D-Glucose <=> Protein histidine + alpha-D-Glucose 6-phosphate (R02738, EC 2.7.1.199). Catalysed by sugar PTS system EIIA component: M892_06500; glucose PTS system EIICB or EIICBA component: M892_14475, M892_16460.

[Compounds on the reference map, across all species]
UDP-glucose; D-Glucose; UDP-N-acetyl-alpha-D-glucosamine; UDP-alpha-D-galactose; D-Fructose 6-phosphate; D-Fructose; GDP-mannose; D-Glucose 1-phosphate; CMP-N-acetylneuraminate; N-Acetyl-D-glucosamine; D-Mannose; UDP-glucuronate; D-Xylose; UDP-D-xylose; D-Glucuronate; UDP-N-acetyl-D-galactosamine; D-Arabinose; L-Arabinose; alpha-D-Glucose; N-Acetylneuraminate; D-Mannose 6-phosphate; GDP-L-fucose; D-Glucosamine; D-Galacturonate; D-Glucosamine 6-phosphate; N-Acetyl-D-glucosamine 6-phosphate; GDP-glucose; alpha-D-Galactose 1-phosphate; Chitin; ADP-glucose; CDP-glucose; UDP-D-galacturonate; D-Mannose 1-phosphate; N-Acetyl-D-mannosamine; alpha-D-Glucose 6-phosphate; Pectin; Chitosan; UDP-L-arabinose; GDP-D-mannuronate; alpha-D-Galactose; Ferricytochrome b5; Ferrocytochrome b5; L-Fucose; UDP-N-acetylmuramate; N-Acetyl-D-galactosamine; UDP-N-acetyl-D-mannosamine; CDP-4-dehydro-6-deoxy-D-glucose; GDP-4-dehydro-6-deoxy-D-mannose; UDP-apiose; Chitobiose; CDP-abequose; UDP-L-rhamnose; GDP-L-galactose; 1,4-beta-D-Xylan; Arabinan; N-Acetylmuramate; GDP-6-deoxy-D-talose; L-Fucose 1-phosphate; GDP-6-deoxy-D-mannose; N-Glycoloyl-neuraminate; CDP-3,6-dideoxy-D-glucose; CDP-3,6-dideoxy-D-mannose; CMP-N-glycoloylneuraminate; UDP-alpha-D-galactofuranose; beta-L-Arabinose 1-phosphate; 1-Phospho-alpha-D-galacturonate; UDP-4-dehydro-6-deoxy-D-glucose; N-Acetyl-D-mannosamine 6-phosphate; CDP-4-dehydro-3,6-dideoxy-D-glucose; N-Acetyl-alpha-D-glucosamine 1-phosphate; UDP-N-acetyl-2-amino-2-deoxy-D-glucuronate; UDP-2-acetamido-4-dehydro-2,6-dideoxyglucose; UDP-2-acetamido-4-amino-2,4,6-trideoxy-alpha-D-glucose; UDP-N-acetyl-3-(1-carboxyvinyl)-D-glucosamine; D-Glucuronate 1-phosphate; D-Glucosaminide; alpha-D-Glucosamine 1-phosphate; UDP-N-acetyl-D-mannosaminouronate; N-Acetylneuraminate 9-phosphate; D-Galactosamine 6-phosphate; UDP-6-sulfoquinovose; UDP-N-acetyl-D-galactosaminuronic acid; GDP-L-gulose; UDP-L-Ara4N; UDP-L-Ara4FN; UDP-L-Ara4O; Undecaprenyl phosphate alpha-L-Ara4FN; Undecaprenyl phosphate alpha-L-Ara4N; alpha-D-Arabinopyranose 1-phosphate; N-Acetylmuramic acid 6-phosphate; GDP-D-arabinopyranose; CDP-4-dehydro-3,6-dideoxy-D-glucose epimer; CDP-ascarylose; UDP-4-keto-rhamnose; N-Acetyl-alpha-D-galactosamine 1-phosphate; UDP-L-arabinofuranose; UDP-2,3-diacetamido-2,3-dideoxy-alpha-D-glucuronate; UDP-2,3-diacetamido-2,3-dideoxy-alpha-D-mannuronate; 1,6-Anhydro-N-acetyl-beta-muramate; UDP-2-acetamido-2,6-dideoxy-beta-L-arabino-hexos-4-ulose; UDP-4-amino-4,6-dideoxy-N-acetyl-beta-L-altrosamine; UDP-2,4-bis(acetamido)-2,4,6-trideoxy-beta-L-altropyranose; 2,4-Bis(acetamido)-2,4,6-trideoxy-beta-L-altropyranose; Pseudaminic acid; CMP-pseudaminic acid; UDP-N,N'-diacetylbacillosamine; UDP-2-acetamido-3-amino-2,3-dideoxy-alpha-D-glucuronate; UDP-2-acetamido-2-deoxy-alpha-D-ribo-hex-3-uluronate; N,N'-Diacetyllegionaminate; CMP-N,N'-diacetyllegionaminate; 2,4-Diacetamido-2,4,6-trideoxy-D-mannopyranose; GDP-4-amino-4,6-dideoxy-alpha-D-mannose; GDP-4-acetamido-4,6-dideoxy-alpha-D-mannose; 3-Deoxy-D-glycero-D-galacto-non-2-ulopyranosonate; N-Acetylmuramic acid alpha-1-phosphate; 3-Deoxy-D-glycero-D-galacto-non-2-ulopyranosonate 9-phosphate; CMP-3-deoxy-D-glycero-D-galacto-non-2-ulopyranosonate; alpha-D-Galactosamine 1-phosphate; UDP-N-acetyl-alpha-D-xylosamine

[Modules complete in this genome]
* UDP-Gal biosynthesis, Gal => UDP-Gal (M00554)
* UDP-GlcNAc biosynthesis, prokaryotes, Fru-6P => UDP-GlcNAc (M00909)
* UDP-MurNAc biosynthesis, Fru-6P => UDP-MurNAc (M00995)
* GDP-Man biosynthesis, Fru-6P => GDP-Man (M01000)

[Related pathways]
* Glycolysis / Gluconeogenesis; Pentose and glucuronate interconversions; Fructose and mannose metabolism; Galactose metabolism; Starch and sucrose metabolism; Lipopolysaccharide biosynthesis; Peptidoglycan biosynthesis
